Organism: Cryobacterium ruanii. Proteins placed by automatic annotation (unreviewed entries).

Sub-pathway: 1-deoxy-D-xylulose 5-phosphate from D-glyceraldehyde 3-phosphate and pyruvate
Step 1 of 1: 1-deoxy-D-xylulose-5-phosphate synthase (EC 2.2.1.7). Genes: dxs (E3T47_05300, A0A4R9AQE0)
  D-glyceraldehyde 3-phosphate + pyruvate + H(+) = 1-deoxy-D-xylulose 5-phosphate + CO2 [RHEA:12605]

Pathway: 1-deoxy-D-xylulose 5-phosphate biosynthesis (metabolic intermediate biosynthesis) in Cryobacterium ruanii.
